IMP biosynthesis via de novo pathway in Acinetobacter haemolyticus CIP 64.3 = MTCC 9819

Class: Purine metabolism. Proteins placed by automatic annotation (unreviewed entries).

Sub-pathway: IMP from 5-formamido-1-(5-phospho-D-ribosyl)imidazole-4-carboxamide
Step 1 of 1: IMP cyclohydrolase (EC 3.5.4.10); phosphoribosylaminoimidazolecarboxamide formyltransferase (EC 2.1.2.3). Genes: purH (F927_02034, N9GKF3)
  IMP + H2O = 5-formamido-1-(5-phospho-D-ribosyl)imidazole-4-carboxamide [RHEA:18445]
  (6R)-10-formyltetrahydrofolate + 5-amino-1-(5-phospho-beta-D-ribosyl)imidazole-4-carboxamide = 5-formamido-1-(5-phospho-D-ribosyl)imidazole-4-carboxamide + (6S)-5,6,7,8-tetrahydrofolate [RHEA:22192]

Sub-pathway: N(1)-(5-phospho-D-ribosyl)glycinamide from 5-phospho-alpha-D-ribose 1-diphosphate
Step 1 of 2: amidophosphoribosyltransferase (EC 2.4.2.14). Genes: purF (F927_02345, N9F3J5)
  5-phospho-beta-D-ribosylamine + L-glutamate + diphosphate = 5-phospho-alpha-D-ribose 1-diphosphate + L-glutamine + H2O [RHEA:14905]
Step 2 of 2: phosphoribosylamine--glycine ligase (EC 6.3.4.13). Genes: purD (F927_02033, N9GDV0)
  5-phospho-beta-D-ribosylamine + glycine + ATP = N(1)-(5-phospho-beta-D-ribosyl)glycinamide + ADP + phosphate + H(+) [RHEA:17453]

Sub-pathway: N(2)-formyl-N(1)-(5-phospho-D-ribosyl)glycinamide from N(1)-(5-phospho-D-ribosyl)glycinamide (10-formyl THF route)
Step 1 of 1: phosphoribosylglycinamide formyltransferase 1 (EC 2.1.2.2). Genes: purN (F927_03105, N9GEY1)
  N(1)-(5-phospho-beta-D-ribosyl)glycinamide + (6R)-10-formyltetrahydrofolate = N(2)-formyl-N(1)-(5-phospho-beta-D-ribosyl)glycinamide + (6S)-5,6,7,8-tetrahydrofolate + H(+) [RHEA:15053]

Sub-pathway: N(2)-formyl-N(1)-(5-phospho-D-ribosyl)glycinamide from N(1)-(5-phospho-D-ribosyl)glycinamide (formate route)
Step 1 of 1: phosphoribosylglycinamide formyltransferase 2 (EC 6.3.1.21). Genes: purT (F927_00986, N9GR76)
  N(1)-(5-phospho-beta-D-ribosyl)glycinamide + formate + ATP = N(2)-formyl-N(1)-(5-phospho-beta-D-ribosyl)glycinamide + ADP + phosphate + H(+) [RHEA:24829]

Sub-pathway: 5-amino-1-(5-phospho-D-ribosyl)imidazole from N(2)-formyl-N(1)-(5-phospho-D-ribosyl)glycinamide
Step 1 of 2: phosphoribosylformylglycinamidine synthase (EC 6.3.5.3). Genes: purL (F927_03131, N9EXW7)
  N(2)-formyl-N(1)-(5-phospho-beta-D-ribosyl)glycinamide + L-glutamine + ATP + H2O = 2-formamido-N(1)-(5-O-phospho-beta-D-ribosyl)acetamidine + L-glutamate + ADP + phosphate + H(+) [RHEA:17129]
Step 2 of 2: phosphoribosylformylglycinamidine cyclo-ligase (EC 6.3.3.1). Genes: purM (F927_03106, N9EZN8)
  2-formamido-N(1)-(5-O-phospho-beta-D-ribosyl)acetamidine + ATP = 5-amino-1-(5-phospho-beta-D-ribosyl)imidazole + ADP + phosphate + H(+) [RHEA:23032]

Sub-pathway: 5-amino-1-(5-phospho-D-ribosyl)imidazole-4-carboxylate from 5-amino-1-(5-phospho-D-ribosyl)imidazole (N5-CAIR route)
Step 1 of 2: 5-(carboxyamino)imidazole ribonucleotide synthase (EC 6.3.4.18). Genes: purK (F927_00397, N9FFK5)
  5-amino-1-(5-phospho-beta-D-ribosyl)imidazole + hydrogencarbonate + ATP = 5-carboxyamino-1-(5-phospho-D-ribosyl)imidazole + ADP + phosphate + 2 H(+) [RHEA:19317]
Step 2 of 2: 5-(carboxyamino)imidazole ribonucleotide mutase (EC 5.4.99.18). Genes: purE (F927_00396, N9GVT0)
  5-carboxyamino-1-(5-phospho-D-ribosyl)imidazole + H(+) = 5-amino-1-(5-phospho-D-ribosyl)imidazole-4-carboxylate [RHEA:13193]

Sub-pathway: 5-amino-1-(5-phospho-D-ribosyl)imidazole-4-carboxamide from 5-amino-1-(5-phospho-D-ribosyl)imidazole-4-carboxylate
Step 1 of 2: phosphoribosylaminoimidazolesuccinocarboxamide synthase (EC 6.3.2.6). Genes: purC (F927_00934, N9GLS7)
  5-amino-1-(5-phospho-D-ribosyl)imidazole-4-carboxylate + L-aspartate + ATP = (2S)-2-[5-amino-1-(5-phospho-beta-D-ribosyl)imidazole-4-carboxamido]succinate + ADP + phosphate + 2 H(+) [RHEA:22628]
Step 2 of 2: adenylosuccinate lyase (EC 4.3.2.2). Genes: F927_03311 (N9EZ98)
  (2S)-2-[5-amino-1-(5-phospho-beta-D-ribosyl)imidazole-4-carboxamido]succinate = 5-amino-1-(5-phospho-beta-D-ribosyl)imidazole-4-carboxamide + fumarate [RHEA:23920]
  N(6)-(1,2-dicarboxyethyl)-AMP = fumarate + AMP [RHEA:16853]

Sub-pathway: formate from 10-formyl-5,6,7,8-tetrahydrofolate
Step 1 of 1: formyltetrahydrofolate deformylase (EC 3.5.1.10). Genes: purU (F927_02695, N9GG97)
  (6R)-10-formyltetrahydrofolate + H2O = (6S)-5,6,7,8-tetrahydrofolate + formate + H(+) [RHEA:19833]
